Organism: Deinococcus arboris. Proteins placed by automatic annotation (unreviewed entries).

Sub-pathway: D-glyceraldehyde 3-phosphate and acetaldehyde from 2-deoxy-alpha-D-ribose 1-phosphate
Step 2 of 2: deoxyribose-phosphate aldolase (EC 4.1.2.4). Genes: deoC (GO986_10515, A0A7C9M217)
  2-deoxy-D-ribose 5-phosphate = D-glyceraldehyde 3-phosphate + acetaldehyde [RHEA:12821]

Pathway: 2-deoxy-D-ribose 1-phosphate degradation (carbohydrate degradation) in Deinococcus arboris.
